One subsystem of EMBL GEMs Pseudovibrio ascidiaceicola DSM 16392, a genome-scale metabolic model of Pseudovibrio ascidiaceicola DSM 16392: 5 reactions and 10 genes.
The model file names no subsystems; reactions are grouped by the subsystem or pathway that their identifiers have in BiGG, VMH, KEGG or MetaCyc, so a group may be only a fragment of its pathway.

reaction | equation | compartment | EC | gene rule | PMID
Alanine racemase | L-Alanine <-> D-Alanine | cytosol | 5.1.1.1 | WP_093520504.1 or WP_093522981.1 | -
L-alanine transaminase | 2-Oxoglutarate + L-Alanine <-> L-Glutamate + Pyruvate | cytosol | 2.6.1.2 | WP_057464398.1 or WP_093519963.1 | -
Aspartate transaminase | 2-Oxoglutarate + L-Aspartate <-> L-Glutamate + Oxaloacetate | cytosol | 2.6.1.1 | WP_093518156.1 or WP_093519371.1 or WP_093519963.1 or WP_093520990.1 or WP_093521977.1 | -
L-asparaginase | L-Asparagine + H2O -> L-Aspartate + Ammonium | cytosol | 3.5.1.38 | WP_093519283.1 | -
L-aspartate oxidase | L-Aspartate + H2O + O2 -> Hydrogen peroxide + Ammonium + Oxaloacetate | cytosol | 1.4.3.2 | WP_093517359.1 | -

Genes: WP_093520504.1, WP_093522981.1, WP_057464398.1, WP_093519963.1, WP_093519283.1, WP_093517359.1, WP_093518156.1, WP_093519371.1, WP_093520990.1, WP_093521977.1

Subsystem: Alanine and Aspartate Metabolism